RPL13
Organism: Homo sapiens
Evidence: text mining, prediction, high-throughput screens or automatic expansion of pathway diagrams; not curated as such by hand
Identifier: P26373
Protein name: Large ribosomal subunit protein eL13

Text-mined or predicted regulation:
1. E2F4 (Transcription factor E2F4) regulates transcription of RPL13 [HTRIdb, PAZAR, DoRothEA confidence D; PMID 17531812]
2. Transcription factors without a cited paper, each regulates transcription of RPL13: CEBPA, CTCF, EGR1, ESR1, ETS1, FOS, FOXA1, GATA3, HNF4A, SOX2, STAT1, TFAP2C [PAZAR, DoRothEA confidence D]; DNMT1 [IntAct, DoRothEA confidence D]; KLF13, NR1H2, SMAD5, ZBED1, ZKSCAN1 [ReMap, DoRothEA confidence D]; TAF1 [ENCODE-proximal]